# Phototransduction - fly - Delphinus delphis (saddleback dolphin)
KEGG pathway ddp04745
Organism: Delphinus delphis (saddleback dolphin) (Eukaryotes > Animals > Mammals > Artiodactyla)
Genes are placed on KEGG's reference pathway by orthology. The organism may not use every step.
Class: Organismal Systems > Sensory system

[Interactions and regulation (reference wiring, genes placed by orthology)]
- CALM3 group (CALM3, CALM1, CALML6, CALM2, 132418959 [CALM], 132419870 [CALM], 132431738 [CALM], 132440234 [CALM]) binds MYO3A/MYO3B.
- MYO3A/MYO3B binds ACTG1/ACTB/132439203 [ACTB_G1].
- GNAQ/GNG13 activates PLCB2 group (PLCB2, PLCB3, PLCB1, PLCB4).
- PLCB2 group activates Diacylglycerol and D-myo-Inositol 1,4,5-trisphosphate.
- Diacylglycerol activates PRKCA.
- PRKCA activates TRPC4 by phosphorylation.
- D-myo-Inositol 1,4,5-trisphosphate activates ITPR1.
- Arachidonate activates TRPC4.
- Calcium cation activates PRKCA.
- Calcium cation binds CALM3 group.
- Calcium cation acts indirectly on TRPC4.

[Genes]
- GRK2 (132430119): (RefSeq) beta-adrenergic receptor kinase 1 [K00910; EC 2.7.11.15]
- GRK3 (132435968): (RefSeq) G protein-coupled receptor kinase 3 isoform X1 [K00910; EC 2.7.11.15]
- CALM3 (132416799): (RefSeq) calmodulin-3 [K02183]
- 132418959: calmodulin-like [K02183]
- 132419870: calmodulin-like [K02183]
- CALM1 (132420053): (RefSeq) calmodulin-1 [K02183]
- 132431738: calmodulin-1-like [K02183]
- CALML6 (132434171): (RefSeq) calmodulin-like protein 6 [K02183]
- CALM2 (132434924): (RefSeq) calmodulin-2 [K02183]
- 132440234: calmodulin-1-like [K02183]
- PRKCA (132414178): (RefSeq) protein kinase C alpha type [K02677; EC 2.7.11.13]
- CAMK2A (132423150): (RefSeq) calcium/calmodulin-dependent protein kinase type II subunit alpha [K04515; EC 2.7.11.17]
- CAMK2D (132426126): (RefSeq) calcium/calmodulin-dependent protein kinase type II subunit delta isoform X1 [K04515; EC 2.7.11.17]
- CAMK2B (132430883): (RefSeq) calcium/calmodulin-dependent protein kinase type II subunit beta isoform X1 [K04515; EC 2.7.11.17]
- CAMK2G (132439917): (RefSeq) calcium/calmodulin-dependent protein kinase type II subunit gamma isoform X1 [K04515; EC 2.7.11.17]
- GNG13 (132437877): guanine nucleotide-binding protein G(I)/G(S)/G(O) subunit gamma-13 [K04547]
- GNAQ (132427279): guanine nucleotide-binding protein G(q) subunit alpha [K04634]
- ITPR1 (132432469): inositol 1,4,5-triphosphate receptor type 1 [K04958]
- TRPC4 (132413822): transient receptor potential cation channel subfamily C member 4 [K04967]
- ACTG1 (132414321): (RefSeq) actin, cytoplasmic 2 [K05692]
- ACTB (132438365): (RefSeq) actin, cytoplasmic 1 [K05692]
- 132439203: actin, cytoplasmic 1-like [K05692]
- PLCB2 (132420504): (RefSeq) 1-phosphatidylinositol 4,5-bisphosphate phosphodiesterase beta-2 isoform X2 [K05858; EC 3.1.4.11]
- PLCB3 (132430028): (RefSeq) 1-phosphatidylinositol 4,5-bisphosphate phosphodiesterase beta-3 isoform X1 [K05858; EC 3.1.4.11]
- PLCB1 (132437790): (RefSeq) 1-phosphatidylinositol 4,5-bisphosphate phosphodiesterase beta-1 isoform X1 [K05858; EC 3.1.4.11]
- PLCB4 (132437791): (RefSeq) 1-phosphatidylinositol 4,5-bisphosphate phosphodiesterase beta-4 [K05858; EC 3.1.4.11]
- MYO3A (132419035): (RefSeq) myosin-IIIa [K08834; EC 2.7.11.1]
- MYO3B (132427875): (RefSeq) myosin-IIIb [K08834; EC 2.7.11.1]
- DAGLA (132429237): (RefSeq) diacylglycerol lipase-alpha [K13806; EC 3.1.1.116]
- DAGLB (132438342): (RefSeq) diacylglycerol lipase-beta isoform X1 [K13806; EC 3.1.1.116]
- PPEF1 (132418933): (RefSeq) serine/threonine-protein phosphatase with EF-hands 1 [K13807; EC 3.1.3.16]
- 132425895: serine/threonine-protein phosphatase with EF-hands 2 [K13807; EC 3.1.3.16]
